Clusters of the STRING functional association network
Organism: Dickeya dadantii

Mixed, incl. Potassium ion transport, and Phosphate ion transport: trkD (Potassium transporter); gppA (Guanosine-5'-triphosphate,3'-diphosphate pyrophosphatase); creA (Protein involved in (DEPRECATED) molecular function unknown and (DEPRE); mscS (MscS family mechanosensitive ion channel); kefB (Glutathione-regulated potassium-efflux system protein kefB); kefG (Component of potassium effux complex with KefB); phoU (Negative regulator of PhoR/PhoB two-component regulator); pstB (Phosphate transporter subunit); pstA (Phosphate transporter subunit); pstC (Phosphate transporter subunit); pstS (Phosphate transporter subunit); ADN00746.1 (Predicted SAM-dependent methyltransferase); ADN00747.1 (Protein involved in (DEPRECATED) molecular function unknown and (DEPRE); ADN00748.1 (ABC-type cobalamin/Fe3+-siderophores transport systems, ATPase compone); ADM96285.1 (Conserved domain protein); ADM96286.1 (Protein involved in nucleotide binding, nucleoside-triphosphatase acti); yhiN (Predicted oxidoreductase with FAD/NAD(P)-binding domain); pitA (Protein involved in inorganic phosphate transmembrane transporter acti); mdaB (Modulator of drug activity B); yqhA (Putative membrane protein); mscL (Large-conductance mechanosensitive channel); trkA (NAD-binding component of TrK potassium transporter); ybgI (Metal-binding predicted hydrolase-oxidase); phr (Deoxyribodipyrimidine photolyase, FAD-binding protein); ADM97544.1 (Hypothetical protein); kdpA (P-type ATPase, high-affinity potassium transport system, A chain); kdpB (High-affinity potassium-transporting ATPase B chain); kdpC (Potassium translocating ATPase, subunit C); kdpD (Sensory histidine kinase in two-component regulatory system with KdpE); kdpE (DNA-binding response regulator in two-component regulatory system with); ADM97536.1 (Bacterial/Archaeal Transporter family protein); pstB-2 (Phosphate ABC transporter, ATP-binding protein); pstA-2 (Phosphate ABC transporter, permease component); pstC-2 (Phosphate ABC transporter, permease component); ppk (Polyphosphate kinase, component of RNA degradosome); ppx (Exopolyphosphatase); ADM99209.1 (Aspartate aminotransferase); ADM97345.1 (Phosphate-binding protein of an ABC transporter); trkH (Potassium uptake protein TrkH); ADM96679.1 (Conserved domain protein); ADM96680.1 (Protein involved in (DEPRECATED) molecular function unknown and (DEPRE); ADM99971.1 (Protein involved in (DEPRECATED) molecular function unknown and (DEPRE); ADM99974.1 (Protein involved in (DEPRECATED) molecular function unknown and (DEPRE); ADM99975.1 (Protein involved in (DEPRECATED) molecular function unknown, ATP bindi); ADM99976.1 (Protein involved in (DEPRECATED) molecular function unknown and (DEPRE); ybaL (Predicted transporter with NAD(P)-binding Rossmann-fold domain); kup (Kup system potassium uptake protein); ADM97619.1 (Putative glycosyltransferase); ADM97542.1 (Protein involved in (DEPRECATED) molecular function unknown and (DEPRE); ydiK (Predicted inner membrane protein)
Mixed, incl. Phosphate ion transport, and DNA synthesis involved in DNA repair: gppA (Guanosine-5'-triphosphate,3'-diphosphate pyrophosphatase); creA (Protein involved in (DEPRECATED) molecular function unknown and (DEPRE); phoU (Negative regulator of PhoR/PhoB two-component regulator); pstB (Phosphate transporter subunit); pstA (Phosphate transporter subunit); pstC (Phosphate transporter subunit); pstS (Phosphate transporter subunit); ADN00746.1 (Predicted SAM-dependent methyltransferase); ADN00747.1 (Protein involved in (DEPRECATED) molecular function unknown and (DEPRE); ADN00748.1 (ABC-type cobalamin/Fe3+-siderophores transport systems, ATPase compone); ADM96285.1 (Conserved domain protein); ADM96286.1 (Protein involved in nucleotide binding, nucleoside-triphosphatase acti); yhiN (Predicted oxidoreductase with FAD/NAD(P)-binding domain); pitA (Protein involved in inorganic phosphate transmembrane transporter acti); yqhA (Putative membrane protein); pstB-2 (Phosphate ABC transporter, ATP-binding protein); pstA-2 (Phosphate ABC transporter, permease component); pstC-2 (Phosphate ABC transporter, permease component); ppk (Polyphosphate kinase, component of RNA degradosome); ppx (Exopolyphosphatase); ADM97345.1 (Phosphate-binding protein of an ABC transporter); ADM96679.1 (Conserved domain protein); ADM96680.1 (Protein involved in (DEPRECATED) molecular function unknown and (DEPRE); ADM99971.1 (Protein involved in (DEPRECATED) molecular function unknown and (DEPRE); ADM99974.1 (Protein involved in (DEPRECATED) molecular function unknown and (DEPRE); ADM99975.1 (Protein involved in (DEPRECATED) molecular function unknown, ATP bindi); ADM99976.1 (Protein involved in (DEPRECATED) molecular function unknown and (DEPRE)
Mixed, incl. Phosphate ion transport, and Exopolyphosphatase: gppA (Guanosine-5'-triphosphate,3'-diphosphate pyrophosphatase); creA (Protein involved in (DEPRECATED) molecular function unknown and (DEPRE); phoU (Negative regulator of PhoR/PhoB two-component regulator); pstB (Phosphate transporter subunit); pstA (Phosphate transporter subunit); pstC (Phosphate transporter subunit); pstS (Phosphate transporter subunit); ADN00746.1 (Predicted SAM-dependent methyltransferase); ADN00747.1 (Protein involved in (DEPRECATED) molecular function unknown and (DEPRE); ADN00748.1 (ABC-type cobalamin/Fe3+-siderophores transport systems, ATPase compone); yqhA (Putative membrane protein); pstB-2 (Phosphate ABC transporter, ATP-binding protein); pstA-2 (Phosphate ABC transporter, permease component); pstC-2 (Phosphate ABC transporter, permease component); ppk (Polyphosphate kinase, component of RNA degradosome); ppx (Exopolyphosphatase); ADM97345.1 (Phosphate-binding protein of an ABC transporter)
Inorganic phosphate transmembrane transporter activity, and PBP domain: pstB (Phosphate transporter subunit); pstA (Phosphate transporter subunit); pstC (Phosphate transporter subunit); pstS (Phosphate transporter subunit); pstB-2 (Phosphate ABC transporter, ATP-binding protein); pstA-2 (Phosphate ABC transporter, permease component); pstC-2 (Phosphate ABC transporter, permease component); ADM97345.1 (Phosphate-binding protein of an ABC transporter)
Mixed, incl. NUBPL iron-transfer P-loop NTPase, and Methyltransferase: creA (Protein involved in (DEPRECATED) molecular function unknown and (DEPRE); ADN00746.1 (Predicted SAM-dependent methyltransferase); ADN00747.1 (Protein involved in (DEPRECATED) molecular function unknown and (DEPRE); ADN00748.1 (ABC-type cobalamin/Fe3+-siderophores transport systems, ATPase compone); yqhA (Putative membrane protein)
DNA synthesis involved in DNA repair, and Protein of unknown function DUF4276: ADM96285.1 (Conserved domain protein); ADM96286.1 (Protein involved in nucleotide binding, nucleoside-triphosphatase acti); yhiN (Predicted oxidoreductase with FAD/NAD(P)-binding domain); pitA (Protein involved in inorganic phosphate transmembrane transporter acti); ADM96679.1 (Conserved domain protein); ADM96680.1 (Protein involved in (DEPRECATED) molecular function unknown and (DEPRE); ADM99975.1 (Protein involved in (DEPRECATED) molecular function unknown, ATP bindi); ADM99976.1 (Protein involved in (DEPRECATED) molecular function unknown and (DEPRE)
Mixed, incl. Potassium ion transport, and Mechanosensitive ion channel activity: trkD (Potassium transporter); mscS (MscS family mechanosensitive ion channel); kefB (Glutathione-regulated potassium-efflux system protein kefB); kefG (Component of potassium effux complex with KefB); mdaB (Modulator of drug activity B); mscL (Large-conductance mechanosensitive channel); trkA (NAD-binding component of TrK potassium transporter); ybgI (Metal-binding predicted hydrolase-oxidase); phr (Deoxyribodipyrimidine photolyase, FAD-binding protein); ADM97544.1 (Hypothetical protein); kdpA (P-type ATPase, high-affinity potassium transport system, A chain); kdpB (High-affinity potassium-transporting ATPase B chain); kdpC (Potassium translocating ATPase, subunit C); kdpD (Sensory histidine kinase in two-component regulatory system with KdpE); kdpE (DNA-binding response regulator in two-component regulatory system with); ADM97536.1 (Bacterial/Archaeal Transporter family protein); ADM99209.1 (Aspartate aminotransferase); trkH (Potassium uptake protein TrkH); ybaL (Predicted transporter with NAD(P)-binding Rossmann-fold domain); kup (Kup system potassium uptake protein); ADM97619.1 (Putative glycosyltransferase); ADM97542.1 (Protein involved in (DEPRECATED) molecular function unknown and (DEPRE); ydiK (Predicted inner membrane protein)
Potassium ion transport, and Mechanosensitive ion channel activity: trkD (Potassium transporter); mscS (MscS family mechanosensitive ion channel); kefB (Glutathione-regulated potassium-efflux system protein kefB); kefG (Component of potassium effux complex with KefB); mdaB (Modulator of drug activity B); mscL (Large-conductance mechanosensitive channel); trkA (NAD-binding component of TrK potassium transporter); ADM99209.1 (Aspartate aminotransferase); trkH (Potassium uptake protein TrkH); ybaL (Predicted transporter with NAD(P)-binding Rossmann-fold domain); kup (Kup system potassium uptake protein); ADM97619.1 (Putative glycosyltransferase); ydiK (Predicted inner membrane protein)
K+/H+ exchanger, and Flavodoxin-like fold: kefB (Glutathione-regulated potassium-efflux system protein kefB); kefG (Component of potassium effux complex with KefB); mdaB (Modulator of drug activity B); ADM99209.1 (Aspartate aminotransferase); ybaL (Predicted transporter with NAD(P)-binding Rossmann-fold domain)
Mixed, incl. P-type potassium transmembrane transporter activity, and Response to UV: ybgI (Metal-binding predicted hydrolase-oxidase); phr (Deoxyribodipyrimidine photolyase, FAD-binding protein); ADM97544.1 (Hypothetical protein); kdpA (P-type ATPase, high-affinity potassium transport system, A chain); kdpB (High-affinity potassium-transporting ATPase B chain); kdpC (Potassium translocating ATPase, subunit C); kdpD (Sensory histidine kinase in two-component regulatory system with KdpE); kdpE (DNA-binding response regulator in two-component regulatory system with); ADM97536.1 (Bacterial/Archaeal Transporter family protein); ADM97542.1 (Protein involved in (DEPRECATED) molecular function unknown and (DEPRE)
P-type potassium transmembrane transporter activity, and Transcriptional regulatory protein, C terminal: kdpA (P-type ATPase, high-affinity potassium transport system, A chain); kdpB (High-affinity potassium-transporting ATPase B chain); kdpC (Potassium translocating ATPase, subunit C); kdpD (Sensory histidine kinase in two-component regulatory system with KdpE); kdpE (DNA-binding response regulator in two-component regulatory system with)
DbpA RNA binding domain   , and Nucleoside diphosphate pyrophosphatase: yjeF (Predicted carbohydrate kinase); yffH (GDP-mannose pyrophosphatase); deaD (ATP-dependent RNA helicase); dbpA (ATP-dependent RNA helicase); yeaB (Predicted NUDIX hydrolase)
Mixed, incl. Regulation of pH, and PHP domain: nhaR (DNA-binding transcriptional activator); nhaA (Sodium-proton antiporter); yaaH (Conserved inner membrane protein associated with acetate transport); yciV (Protein involved in (DEPRECATED) molecular function unknown, DNA bindi); yciO (Predicted RNA-binding protein); ADN00114.1 (Protein involved in (DEPRECATED) molecular function unknown and (DEPRE)
Mixed, incl. YqgF/RNase H-like domain, and Universal stress protein A family: ADN00376.1 (Protein involved in (DEPRECATED) molecular function unknown and (DEPRE); ADN00374.1 (Putative hemolysin); greB (Transcription elongation factor GreB); ADM99456.1 (Protein involved in (DEPRECATED) molecular function unknown and (DEPRE); ybiI (Hypothetical Zinc-finger containing protein); ybdQ (Protein involved in response to stress); yneG (Hypothetical protein); yhgF (Predicted transcriptional accessory protein)
Mostly uncharacterized, incl. DeoR C terminal sensor domain, and Tryptophan metabolism: ADM98316.1 (Nudix hydrolase family protein YffH); ADM98317.1 (Regulatory protein, DeoR); ADM98801.1 (Protein involved in (DEPRECATED) molecular function unknown and (DEPRE); chaA (Calcium/sodium:proton antiporter); ychM (Predicted sulphate anion transporter); ADN00448.1 (Amidase); ADN00447.1 (Major facilitator family transporter); ADN00446.1 (Protein involved in meta-pathway of phenol degradation); ADN00445.1 (Ethanolamine operon regulatory protein); ADN00390.1 (Hypothetical protein); ADN00388.1 (Protein involved in (DEPRECATED) molecular function unknown and (DEPRE); ADN00387.1 (Protein involved in transporter activity and transport); yiaL (Protein involved in (DEPRECATED) molecular function unknown and (DEPRE); ADN00385.1 (Dihydrodipicolinate synthase); yfiQ (Predicted acyl-CoA synthetase); yfiP (Protein involved in (DEPRECATED) molecular function unknown and (DEPRE); trxC (Thioredoxin 2); iaaM (Tryptophan 2-monooxygenase); iaaH (Indoleacetamide hydrolase); ADM96601.1 (Protein involved in (DEPRECATED) molecular function unknown and (DEPRE); ADM96655.1 (Protein involved in (DEPRECATED) molecular function unknown and (DEPRE); ADM96656.1 (This protein contains a RecF/RecN/SMC N terminal domain suggesting a r); srlR (Transcriptional repressor of the fructose operon, DeoR family); yohF (Oxidoreductase, short-chain dehydrogenase/reductase family); tnaA (Tryptophanase); ADN00095.1 (Exopolysaccharide production protein exoZ); ADM97029.1 (Protein involved in (DEPRECATED) molecular function unknown and (DEPRE); ADM97030.1 (Possible ATPase involved in DNA repair); ADM97031.1 (Protein involved in (DEPRECATED) molecular function unknown and (DEPRE); ADM97032.1 (Protein involved in (DEPRECATED) molecular function unknown and (DEPRE); ADN00511.1 (Protein involved in (DEPRECATED) molecular function unknown and (DEPRE); ygbI (Glycerol-3-phosphate regulon repressor); ADN00001.1 (Protein involved in 4-hydroxythreonine-4-phosphate dehydrogenase activ); ADN00002.1 (Putative inner membrane protein); ADN00003.1 (Alcohol dehydrogenase); ADN00004.1 (Dihydrodipicolinate synthase); ADN00005.1 (Sodium-solute symporter, putative); ADN00006.1 (Protein involved in carbohydrate catabolic process); ADN00007.1 (Protein involved in (DEPRECATED) molecular function unknown and (DEPRE); ADN00008.1 (Oxidoreductase, short chain dehydrogenase/reductase family); ADM98057.1 (Transcriptional repressor of the fructose operon, DeoR family); ADM99679.1 (Protein involved in (DEPRECATED) molecular function unknown and (DEPRE); ADM99680.1 (Meso-butanediol dehydrogenase / (S,S)-butanediol dehydrogenase / diace); ADM99681.1 (Transcriptional regulatory protein); deoR (DNA-binding transcriptional repressor); ADM97220.1 (This protein shows similarity to plasmid copy control proteins and bac); ADM97222.1 (Putative regulator for maltose metabolism); ADM98746.1 (Acyltransferase); ADM98482.1 (Integral membrane protein); ADM99783.1 (Protein involved in (DEPRECATED) molecular function unknown and (DEPRE); ADM97033.1 (Protein involved in (DEPRECATED) molecular function unknown and (DEPRE); ADM97221.1 (Protein involved in (DEPRECATED) molecular function unknown, sequence-)
Mixed, incl. Tryptophan metabolism, and Acyltransferase family: ADN00448.1 (Amidase); ADN00447.1 (Major facilitator family transporter); ADN00446.1 (Protein involved in meta-pathway of phenol degradation); ADN00445.1 (Ethanolamine operon regulatory protein); ADN00390.1 (Hypothetical protein); ADN00388.1 (Protein involved in (DEPRECATED) molecular function unknown and (DEPRE); ADN00387.1 (Protein involved in transporter activity and transport); yiaL (Protein involved in (DEPRECATED) molecular function unknown and (DEPRE); ADN00385.1 (Dihydrodipicolinate synthase); iaaM (Tryptophan 2-monooxygenase); iaaH (Indoleacetamide hydrolase); ADM96601.1 (Protein involved in (DEPRECATED) molecular function unknown and (DEPRE); tnaA (Tryptophanase); ADN00095.1 (Exopolysaccharide production protein exoZ); ADM97029.1 (Protein involved in (DEPRECATED) molecular function unknown and (DEPRE); ADM97030.1 (Possible ATPase involved in DNA repair); ADM97031.1 (Protein involved in (DEPRECATED) molecular function unknown and (DEPRE); ADM97032.1 (Protein involved in (DEPRECATED) molecular function unknown and (DEPRE); ygbI (Glycerol-3-phosphate regulon repressor); ADN00001.1 (Protein involved in 4-hydroxythreonine-4-phosphate dehydrogenase activ); ADN00002.1 (Putative inner membrane protein); ADN00003.1 (Alcohol dehydrogenase); ADN00004.1 (Dihydrodipicolinate synthase); ADN00005.1 (Sodium-solute symporter, putative); ADN00006.1 (Protein involved in carbohydrate catabolic process); ADN00007.1 (Protein involved in (DEPRECATED) molecular function unknown and (DEPRE); ADN00008.1 (Oxidoreductase, short chain dehydrogenase/reductase family); ADM97220.1 (This protein shows similarity to plasmid copy control proteins and bac); ADM97222.1 (Putative regulator for maltose metabolism); ADM98746.1 (Acyltransferase); ADM98482.1 (Integral membrane protein); ADM97033.1 (Protein involved in (DEPRECATED) molecular function unknown and (DEPRE); ADM97221.1 (Protein involved in (DEPRECATED) molecular function unknown, sequence-)
Mixed, incl. Acyltransferase family, and Tryptophan metabolism: ADN00448.1 (Amidase); ADN00447.1 (Major facilitator family transporter); ADN00446.1 (Protein involved in meta-pathway of phenol degradation); ADN00445.1 (Ethanolamine operon regulatory protein); iaaM (Tryptophan 2-monooxygenase); iaaH (Indoleacetamide hydrolase); ADM96601.1 (Protein involved in (DEPRECATED) molecular function unknown and (DEPRE); tnaA (Tryptophanase); ADN00095.1 (Exopolysaccharide production protein exoZ); ADM97029.1 (Protein involved in (DEPRECATED) molecular function unknown and (DEPRE); ADM97030.1 (Possible ATPase involved in DNA repair); ADM97031.1 (Protein involved in (DEPRECATED) molecular function unknown and (DEPRE); ADM97032.1 (Protein involved in (DEPRECATED) molecular function unknown and (DEPRE); ADM97220.1 (This protein shows similarity to plasmid copy control proteins and bac); ADM97222.1 (Putative regulator for maltose metabolism); ADM98746.1 (Acyltransferase); ADM98482.1 (Integral membrane protein); ADM97033.1 (Protein involved in (DEPRECATED) molecular function unknown and (DEPRE); ADM97221.1 (Protein involved in (DEPRECATED) molecular function unknown, sequence-)
Mixed, incl. Acyltransferase family, and AAA domain: ADN00095.1 (Exopolysaccharide production protein exoZ); ADM97029.1 (Protein involved in (DEPRECATED) molecular function unknown and (DEPRE); ADM97030.1 (Possible ATPase involved in DNA repair); ADM97031.1 (Protein involved in (DEPRECATED) molecular function unknown and (DEPRE); ADM97032.1 (Protein involved in (DEPRECATED) molecular function unknown and (DEPRE); ADM97220.1 (This protein shows similarity to plasmid copy control proteins and bac); ADM97222.1 (Putative regulator for maltose metabolism); ADM98746.1 (Acyltransferase); ADM98482.1 (Integral membrane protein); ADM97033.1 (Protein involved in (DEPRECATED) molecular function unknown and (DEPRE); ADM97221.1 (Protein involved in (DEPRECATED) molecular function unknown, sequence-)
Mixed, incl. AAA domain, and Sulfate reduction: ADM97029.1 (Protein involved in (DEPRECATED) molecular function unknown and (DEPRE); ADM97030.1 (Possible ATPase involved in DNA repair); ADM97031.1 (Protein involved in (DEPRECATED) molecular function unknown and (DEPRE); ADM97032.1 (Protein involved in (DEPRECATED) molecular function unknown and (DEPRE); ADM97033.1 (Protein involved in (DEPRECATED) molecular function unknown and (DEPRE)
Tryptophan metabolism: ADN00448.1 (Amidase); iaaM (Tryptophan 2-monooxygenase); iaaH (Indoleacetamide hydrolase); ADM96601.1 (Protein involved in (DEPRECATED) molecular function unknown and (DEPRE); tnaA (Tryptophanase)
Mixed, incl. YhcH/YjgK/YiaL, and DapA-like: ADN00390.1 (Hypothetical protein); ADN00388.1 (Protein involved in (DEPRECATED) molecular function unknown and (DEPRE); ADN00387.1 (Protein involved in transporter activity and transport); yiaL (Protein involved in (DEPRECATED) molecular function unknown and (DEPRE); ADN00385.1 (Dihydrodipicolinate synthase); ygbI (Glycerol-3-phosphate regulon repressor); ADN00001.1 (Protein involved in 4-hydroxythreonine-4-phosphate dehydrogenase activ); ADN00002.1 (Putative inner membrane protein); ADN00003.1 (Alcohol dehydrogenase); ADN00004.1 (Dihydrodipicolinate synthase); ADN00005.1 (Sodium-solute symporter, putative); ADN00006.1 (Protein involved in carbohydrate catabolic process); ADN00007.1 (Protein involved in (DEPRECATED) molecular function unknown and (DEPRE); ADN00008.1 (Oxidoreductase, short chain dehydrogenase/reductase family)
Mixed, incl. Sialidase, and Schiff base-forming aldolase, active site: ADN00004.1 (Dihydrodipicolinate synthase); ADN00005.1 (Sodium-solute symporter, putative); ADN00006.1 (Protein involved in carbohydrate catabolic process); ADN00007.1 (Protein involved in (DEPRECATED) molecular function unknown and (DEPRE); ADN00008.1 (Oxidoreductase, short chain dehydrogenase/reductase family)
Mixed, incl. rRNA modification, and GTP binding domain: gidB (Methyltransferase, SAM-dependent methyltransferase, glucose-inhibited ); gidA (Glucose-inhibited cell-division protein); rluB (Protein involved in RNA binding, pseudouridylate synthase activity, ps); yjgA (Protein involved in (DEPRECATED) molecular function unknown and (DEPRE); yfiF (Protein involved in RNA binding, RNA methyltransferase activity, RNA m); rnpA (Protein C5 component of RNase P); ADN00710.1 (Hypothetical protein); mnmE (5-methylaminomethyl-2-thiouridine-synthesizing GTPase); yihA (GTP-binding protein); recG (ATP-dependent DNA helicase); trmH (tRNA (Guanosine-2'-O-)-methyltransferase); spoT (GTP pyrophosphokinase / Guanosine-3',5'-bis(diphosphate) 3'-pyrophosph); gmk (Guanylate kinase); rluD (23S rRNA pseudouridine synthase); yfiH (Protein involved in (DEPRECATED) molecular function unknown and (DEPRE); yhhF (16S rRNA m(2)G966 methyltransferase); ADM96903.1 (GTP pyrophosphokinase); obgE (GTPase involved in cell partioning and DNA repair); ybeB (Predicted protein); ybeA (Conserved protein); rlpA (Minor lipoprotein); der (50S ribosome associated factor involved in the biogenesis and stabilit); rsuA (16S rRNA pseudouridylate 516 synthase); truD (tRNA(Glu) U13 pseudouridine synthase); cmk (Protein involved in cytidylate kinase activity, ATP binding, nucleotid); rluC (Ribosomal large subunit pseudouridine synthase C)
Mixed, incl. YhcH/YjgK/YiaL, and 4-hydroxy-tetrahydrodipicolinate synthase activity: ADN00390.1 (Hypothetical protein); ADN00388.1 (Protein involved in (DEPRECATED) molecular function unknown and (DEPRE); ADN00387.1 (Protein involved in transporter activity and transport); yiaL (Protein involved in (DEPRECATED) molecular function unknown and (DEPRE); ADN00385.1 (Dihydrodipicolinate synthase)
Mixed, incl. Nucleotidyltransferase superfamily, and GTP binding domain: gidB (Methyltransferase, SAM-dependent methyltransferase, glucose-inhibited ); gidA (Glucose-inhibited cell-division protein); yjgA (Protein involved in (DEPRECATED) molecular function unknown and (DEPRE); yfiF (Protein involved in RNA binding, RNA methyltransferase activity, RNA m); rnpA (Protein C5 component of RNase P); ADN00710.1 (Hypothetical protein); mnmE (5-methylaminomethyl-2-thiouridine-synthesizing GTPase); yihA (GTP-binding protein); recG (ATP-dependent DNA helicase); trmH (tRNA (Guanosine-2'-O-)-methyltransferase); spoT (GTP pyrophosphokinase / Guanosine-3',5'-bis(diphosphate) 3'-pyrophosph); gmk (Guanylate kinase); rluD (23S rRNA pseudouridine synthase); yfiH (Protein involved in (DEPRECATED) molecular function unknown and (DEPRE); ADM96903.1 (GTP pyrophosphokinase); obgE (GTPase involved in cell partioning and DNA repair); ybeB (Predicted protein); ybeA (Conserved protein); rlpA (Minor lipoprotein); truD (tRNA(Glu) U13 pseudouridine synthase); rluC (Ribosomal large subunit pseudouridine synthase C)
Mixed, incl. DeoR C terminal sensor domain, and Short-chain dehydrogenase/reductase, conserved site: ADM98316.1 (Nudix hydrolase family protein YffH); ADM98317.1 (Regulatory protein, DeoR); ADM98801.1 (Protein involved in (DEPRECATED) molecular function unknown and (DEPRE); chaA (Calcium/sodium:proton antiporter); ychM (Predicted sulphate anion transporter); yfiQ (Predicted acyl-CoA synthetase); yfiP (Protein involved in (DEPRECATED) molecular function unknown and (DEPRE); trxC (Thioredoxin 2); ADM96655.1 (Protein involved in (DEPRECATED) molecular function unknown and (DEPRE); ADM96656.1 (This protein contains a RecF/RecN/SMC N terminal domain suggesting a r); srlR (Transcriptional repressor of the fructose operon, DeoR family); yohF (Oxidoreductase, short-chain dehydrogenase/reductase family); ADN00511.1 (Protein involved in (DEPRECATED) molecular function unknown and (DEPRE); ADM98057.1 (Transcriptional repressor of the fructose operon, DeoR family); ADM99679.1 (Protein involved in (DEPRECATED) molecular function unknown and (DEPRE); ADM99680.1 (Meso-butanediol dehydrogenase / (S,S)-butanediol dehydrogenase / diace); ADM99681.1 (Transcriptional regulatory protein); deoR (DNA-binding transcriptional repressor); ADM99783.1 (Protein involved in (DEPRECATED) molecular function unknown and (DEPRE)
